Organism: Xenopus tropicalis

Receptors in cell-cell communication lists:
rhoa.2: listed by ConnectomeDB2025; inferred from the human pair; PMID 9723705

Ligand: cd5l